One subsystem of EMBL GEMs Vibrio alginolyticus NBRC 15630 ATCC 17749, a genome-scale metabolic model of Vibrio alginolyticus NBRC 15630 ATCC 17749: 36 reactions and 51 genes.
The model file names no subsystems; reactions are grouped by the subsystem or pathway that their identifiers have in BiGG, VMH, KEGG or MetaCyc, so a group may be only a fragment of its pathway.

1. Cytochrome oxidase bd (ubiquinol-8: 2 protons)
   2 H+ [cytosol] + 0.5 O2 [cytosol] + Ubiquinol-8 [cytosol] -> H2O [cytosol] + Ubiquinone-8 [cytosol] + 2 H+ [extracellular space]
   Genes: cydA [WP_005378311_1] and WP_017820042.1

2. Cytochrome oxidase bd (ubiquinol-8: 2 protons) (periplasm)
   2 H+ [cytosol] + 0.5 O2 [cytosol] + Ubiquinol-8 [cytosol] -> H2O [cytosol] + Ubiquinone-8 [cytosol] + 2 H+ [periplasm]
   Genes: (WP_005373264.1 and WP_017820345.1) or (cydA [WP_005378311_1] and WP_017820042.1)

3. Cytochrome oxidase bd (plastocianine-8  2 protons) (periplasm)
   0.5 O2 + Plastoquinol -> H2O + Plastoquinone  (periplasm)

4. Cytochrome oxidase bo3 (ubiquinol-8: 4 protons) (periplasm)
   4 H+ [cytosol] + 0.5 O2 [cytosol] + Ubiquinol-8 [cytosol] -> H2O [cytosol] + Ubiquinone-8 [cytosol] + 4 H+ [periplasm]
   Genes: cyoB [WP_005375781_1] and WP_005375782.1 and cyoD [WP_005375783_1] and cyoA [WP_005388604_1]

5. Glycerol-3-phosphate dehydrogenase (ubiquinone-8)
   Glycerol 3-phosphate + Ubiquinone-8 -> Dihydroxyacetone phosphate + Ubiquinol-8  (cytosol)
   Genes: WP_005391703.1

6. Glucose dehydrogenase (ubiquinone-8 as acceptor) (periplasm)
   Ubiquinone-8 [cytosol] + D-Glucose [periplasm] + H2O [periplasm] -> Ubiquinol-8 [cytosol] + D-Gluconate [periplasm] + H+ [periplasm]
   Genes: WP_017821102.1

7. D-lactate dehydrogenase
   D-Lactate + Ubiquinone-8 -> Pyruvate + Ubiquinol-8  (cytosol)
   Genes: WP_017820199.1

8. L-Lactate dehydrogenase (ubiquinone), EC 1.1.2.3
   L-Lactate + Ubiquinone-8 -> Pyruvate + Ubiquinol-8  (cytosol)
   Genes: lldD [WP_005383962_1]

9. NADH dehydrogenase (ubiquinone-8 )
   H+ + NADH + Ubiquinone-8 -> NAD+ + Ubiquinol-8  (cytosol)
   Genes: NAL94_RS18745 [WP_005378463_1]

10. NADPH Quinone Reductase (Ubiquinone-8)
   H+ + NADPH + Ubiquinone-8 -> NADP+ + Ubiquinol-8  (cytosol)
   Genes: WP_005375454.1 or WP_017820388.1

11. NAD transhydrogenase, EC 1.6.1.3
   NAD+ + NADPH -> NADH + NADP+  (cytosol)
   Genes: WP_080659262.1 or (pntB [WP_005376248_1] and WP_017820160.1)

12. Nitrite Reductase (NADH), EC 1.7.1.4
   5 H+ + 3 NADH + Nitrite -> 2 H2O + 3 NAD+ + Ammonium  (cytosol)
   Genes: (WP_005387969.1 and WP_017820189.1) or (WP_017820230.1 and WP_017820231.1)

13. QRr
   H+ + NADPH + Ubiquinone -> NADP+ + Ubiquinol  (cytosol)
   Genes: WP_017821677.1

14. Succinate dehyrdogenase
   FADH2 + Ubiquinone-8 -> FAD + Ubiquinol-8  (cytosol)
   Genes: sdhD [WP_005382169_1] and sdhA [WP_005382172_1] and NAL94_RS19355 [WP_005382174_1] and sdhC [WP_017634811_1]

15. NAD(P) transhydrogenase, EC 1.6.1.1
   NADH [cytosol] + NADP+ [cytosol] + 2 H+ [extracellular space] -> 2 H+ [cytosol] + NAD+ [cytosol] + NADPH [cytosol]
   Genes: pntB [WP_005376248_1] and WP_017820160.1

16. NAD(P) transhydrogenase (periplasm), EC 1.6.1.1
   NADH [cytosol] + NADP+ [cytosol] + 2 H+ [periplasm] -> 2 H+ [cytosol] + NAD+ [cytosol] + NADPH [cytosol]
   Genes: pntB [WP_005376248_1] and WP_017820160.1

17. Thioredoxin reductase (NADPH), EC 1.8.1.9
   H+ + NADPH + Oxidized thioredoxin -> NADP+ + Reduced thioredoxin  (cytosol)
   Genes: trxC [WP_005376074_1] or WP_017820833.1 or WP_021035887.1 or (trxA [WP_004745500_1] and WP_017820833.1) or (trxC [WP_005376074_1] and WP_017820833.1)

18. CYO1b
   0.5 O2 + 2 Ferrocytochrome c C42H53FeN8O6S2 -> H2O + 2 Ferricytochrome c  (cytosol)
   Genes: (ccoO [WP_005377475_1] and NAL94_RS16075 [WP_005377485_1] and ccoP [WP_005377487_1] and ccoN [WP_005396488_1]) or (WP_005385214.1 and WP_017821600.1 and WP_017821601.1 and WP_017821602.1)

19. CYO1 KT
   2 H+ [cytosol] + Ubiquinol-8 [cytosol] + 2 Ferricytochrome c [cytosol] -> Ubiquinone-8 [cytosol] + 2 H+ [periplasm] + 2 Ferrocytochrome c C42H53FeN8O6S2 [cytosol]
   Genes: petA [WP_005372877_1] and NAL94_RS21450 [WP_005372880_1] and NAL94_RS21445 [WP_005372881_1]

20. Cytochrome oxidase bd (menaquinol-8: 2 protons) (periplasm)
   2 H+ [cytosol] + Menaquinol 8 [cytosol] + 0.5 O2 [cytosol] -> H2O [cytosol] + Menaquinone 8 [cytosol] + 2 H+ [periplasm]
   Genes: cydA [WP_005378311_1] and WP_017820042.1

21. L-Lactate dehydrogenase (menaquinone), EC 1.1.2.3
   L-Lactate + Menaquinone 8 -> Menaquinol 8 + Pyruvate  (cytosol)
   Genes: lldD [WP_005383962_1]

22. Dimethyl sulfoxide reductase (Menaquinol 8)
   Menaquinol 8 [cytosol] + Dimethyl sulfoxide [extracellular space] -> Menaquinone 8 [cytosol] + Dimethyl sulfide [extracellular space] + H2O [extracellular space]
   Genes: WP_017821005.1 and WP_017821006.1

23. NADH dehydrogenase (menaquinone-8 & 0 protons)
   H+ + Menaquinone 8 + NADH -> Menaquinol 8 + NAD+  (cytosol)
   Genes: NAL94_RS18745 [WP_005378463_1] or WP_017820823.1

24. Dimethyl sulfoxide reductase (Menaquinol 8) (periplasm)
   Menaquinol 8 [cytosol] + Dimethyl sulfoxide [periplasm] -> Menaquinone 8 [cytosol] + Dimethyl sulfide [periplasm] + H2O [periplasm]
   Genes: WP_017821005.1 and WP_017821006.1

25. NADPH Quinone Reductase (Menaquinone-8)
   H+ + Menaquinone 8 + NADPH -> Menaquinol 8 + NADP+  (cytosol)
   Genes: WP_005375454.1 or WP_017820823.1

26. Tetrathionate Dehydrogenase menaquinone 8  periplasm
   Menaquinol 8 [cytosol] + Tetrathionate [periplasm] -> Menaquinone 8 [cytosol] + 2 H+ [periplasm] + 2 Thiosulfate [periplasm]

27. Trimethylamine N-oxide reductase (menaquinol 8)
   Menaquinol 8 [cytosol] + H+ [extracellular space] + Trimethylamine N-oxide [extracellular space] -> Menaquinone 8 [cytosol] + H2O [extracellular space] + Trimethylamine [extracellular space]
   Genes: (WP_005378139.1 and WP_017820873.1) or (WP_017821005.1 and WP_017821006.1)

28. Trimethylamine N-oxide reductase (menaquinol 8) (periplasm)
   Menaquinol 8 [cytosol] + H+ [periplasm] + Trimethylamine N-oxide [periplasm] -> Menaquinone 8 [cytosol] + H2O [periplasm] + Trimethylamine [periplasm]
   Genes: (WP_005378139.1 and WP_017820873.1) or (WP_017821005.1 and WP_017821006.1)

29. Dimethyl sulfoxide reductase (Demethylmenaquinol 8)
   2-Demethylmenaquinol 8 [cytosol] + Dimethyl sulfoxide [extracellular space] -> 2-Demethylmenaquinone 8 [cytosol] + Dimethyl sulfide [extracellular space] + H2O [extracellular space]
   Genes: WP_017821005.1 and WP_017821006.1

30. NADH dehydrogenase (demethylmenaquinone-8 & 0 protons)
   2-Demethylmenaquinone 8 + H+ + NADH -> 2-Demethylmenaquinol 8 + NAD+  (cytosol)
   Genes: NAL94_RS18745 [WP_005378463_1]

31. Dimethyl sulfoxide reductase (Demethylmenaquinol 8) (periplasm)
   2-Demethylmenaquinol 8 [cytosol] + Dimethyl sulfoxide [periplasm] -> 2-Demethylmenaquinone 8 [cytosol] + Dimethyl sulfide [periplasm] + H2O [periplasm]
   Genes: WP_017821005.1 and WP_017821006.1

32. NADPH Quinone Reductase (2-Demethylmenaquinone-8)
   2-Demethylmenaquinone 8 + H+ + NADPH -> 2-Demethylmenaquinol 8 + NADP+  (cytosol)
   Genes: WP_005375454.1

33. Trimethylamine N-oxide reductase (demethylmenaquinol 8)
   2-Demethylmenaquinol 8 [cytosol] + H+ [extracellular space] + Trimethylamine N-oxide [extracellular space] -> 2-Demethylmenaquinone 8 [cytosol] + H2O [extracellular space] + Trimethylamine [extracellular space]
   Genes: (WP_005378139.1 and WP_017820873.1) or (WP_017821005.1 and WP_017821006.1)

34. Trimethylamine N-oxide reductase (demethylmenaquinol 8) (periplasm)
   2-Demethylmenaquinol 8 [cytosol] + H+ [periplasm] + Trimethylamine N-oxide [periplasm] -> 2-Demethylmenaquinone 8 [cytosol] + H2O [periplasm] + Trimethylamine [periplasm]
   Genes: (WP_005378139.1 and WP_017820873.1) or (WP_017821005.1 and WP_017821006.1)

35. Fumarate reductase
   Fumarate + Ubiquinol-8 -> Ubiquinone-8 + Succinate  (cytosol)
   Genes: NAL94_RS09025 [WP_005381489_1] and frdC [WP_005381491_1] and frdD [WP_005381493_1] and WP_017821831.1

36. Succinate dehydrogenase (irreversible)
   Ubiquinone-8 + Succinate -> Fumarate + Ubiquinol-8  (cytosol)
   Genes: sdhD [WP_005382169_1] and sdhA [WP_005382172_1] and NAL94_RS19355 [WP_005382174_1] and sdhC [WP_017634811_1]

Subsystem: Oxidative Phosphorylation